Organism: Sulfurimicrobium lacus. Proteins placed by automatic annotation (unreviewed entries).

Sub-pathway: FMN from riboflavin (ATP route)
Step 1 of 1: riboflavin kinase (EC 2.7.1.26); FAD synthase (EC 2.7.7.2). Genes: SKTS_07080 (A0A6F8VA22)
  riboflavin + ATP = FMN + ADP + H(+) [RHEA:14357]
  FMN + ATP + H(+) = FAD + diphosphate [RHEA:17237]

Pathway: FMN biosynthesis (cofactor biosynthesis) in Sulfurimicrobium lacus.
